# RAP2.1 targets

Organism: Arabidopsis thaliana
Source: PlantRegMap
Method: promoter scan with the factor's binding motif, no further support

Genes with the motif in their promoter (754):
AAP8 ABCE1 ACAT2 ADK1 ADS2 AER AFR AGC1.5 AGL26 AGL52 AGO5 AGP17 ALC ALE2 ALMT9 APPR6 APTX ARFC1 ARGAH2 ARP6 ASN1 AT1G01448 AT1G01453 AT1G01471 AT1G01810
AT1G01990 AT1G02405 AT1G02410 AT1G03720 AT1G03910 AT1G05030 AT1G05350 AT1G05562 AT1G06002 AT1G06640 AT1G06960 AT1G07025 AT1G07820 AT1G07830 AT1G08050 AT1G10300 AT1G11125 AT1G11230 AT1G11640 AT1G11710 AT1G12130 AT1G12180 AT1G12230 AT1G14680 AT1G14780
AT1G15530 AT1G16210 AT1G16220 AT1G17150 AT1G17330 AT1G17615 AT1G18415 AT1G18440 AT1G18680 AT1G19290 AT1G19460 AT1G19960 AT1G20270 AT1G20410 AT1G20420 AT1G20490 AT1G21160 AT1G21320 AT1G21327 AT1G21528 AT1G21680 AT1G22010 AT1G22080 AT1G22750 AT1G22882
AT1G23300 AT1G23560 AT1G23770 AT1G23950 AT1G24735 AT1G26660 AT1G26921 AT1G27090 AT1G27400 AT1G27480 AT1G27880 AT1G28307 AT1G29355 AT1G29680 AT1G31730 AT1G31760 AT1G32290 AT1G33710 AT1G33840 AT1G34020 AT1G34110 AT1G34150 AT1G34300 AT1G36070 AT1G36078
AT1G36095 AT1G36150 AT1G37162 AT1G40087 AT1G43580 AT1G43820 AT1G45015 AT1G45165 AT1G47340 AT1G47920 AT1G47940 AT1G48230 AT1G48580 AT1G48750 AT1G48950 AT1G49250 AT1G51172 AT1G51310 AT1G51370 AT1G51580 AT1G51820 AT1G51823 AT1G52110 AT1G53780 AT1G53785
AT1G54930 AT1G55030 AT1G55365 AT1G55535 AT1G56130 AT1G57630 AT1G59885 AT1G60525 AT1G61620 AT1G63280 AT1G63300 AT1G65070 AT1G67300 AT1G67328 AT1G68200 AT1G69430 AT1G70581 AT1G71280 AT1G71370 AT1G71420 AT1G71430 AT1G71865 AT1G71940 AT1G72120 AT1G72130
AT1G73170 AT1G73550 AT1G73710 AT1G73750 AT1G73875 AT1G74330 AT1G74929 AT1G76020 AT1G76728 AT1G76960 AT1G77340 AT1G77350 AT1G77830 AT1G77880 AT1G78265 AT1G78840 AT1G79075 AT1G79540 AT1G80470 AT1G80720 AT1G80745 AT1G80930 AT2G01050 AT2G01920 AT2G02061
AT2G02440 AT2G03320 AT2G04090 AT2G04340 AT2G04865 AT2G05760 AT2G05812 AT2G06000 AT2G07363 AT2G10608 AT2G11462 AT2G13440 AT2G13960 AT2G14247 AT2G14692 AT2G14700 AT2G15110 AT2G15450 AT2G15460 AT2G15470 AT2G15560 AT2G16019 AT2G16020 AT2G16190 AT2G16660
AT2G17030 AT2G17930 AT2G17970 AT2G19582 AT2G21380 AT2G26135 AT2G28050 AT2G28920 AT2G29679 AT2G29810 AT2G29830 AT2G30560 AT2G31725 AT2G32179 AT2G32315 AT2G32320 AT2G33051 AT2G33180 AT2G33280 AT2G35970 AT2G36580 AT2G36815 AT2G36895 AT2G37110 AT2G37240
AT2G37680 AT2G37690 AT2G39415 AT2G39975 AT2G40020 AT2G40400 AT2G40450 AT2G41178 AT2G41190 AT2G41760 AT2G41980 AT2G42650 AT2G42720 AT2G42920 AT2G44630 AT2G44640 AT2G44660 AT2G44770 AT2G45290 AT2G46420 AT2G47115 AT2G47530 AT2G47610 AT3G01060 AT3G01142
AT3G01620 AT3G01630 AT3G01705 AT3G01850 AT3G02630 AT3G02710 AT3G03080 AT3G03230 AT3G03980 AT3G04040 AT3G04330 AT3G04600 AT3G05130 AT3G05570 AT3G06340 AT3G07350 AT3G07790 AT3G08810 AT3G09505 AT3G09750 AT3G09890 AT3G11280 AT3G11591 AT3G12340 AT3G12545
AT3G13275 AT3G13277 AT3G13700 AT3G13800 AT3G13882 AT3G14160 AT3G14410 AT3G14595 AT3G15010 AT3G17130 AT3G17430 AT3G17710 AT3G17720 AT3G18230 AT3G18570 AT3G19740 AT3G20555 AT3G20710 AT3G21295 AT3G21900 AT3G22940 AT3G23660 AT3G23940 AT3G23970 AT3G24200
AT3G24506 AT3G25060 AT3G25660 AT3G25805 AT3G26115 AT3G26147 AT3G26747 AT3G26920 AT3G26930 AT3G27025 AT3G27110 AT3G27130 AT3G27473 AT3G28321 AT3G28430 AT3G28480 AT3G28810 AT3G29130 AT3G29305 AT3G30200 AT3G42130 AT3G42150 AT3G42385 AT3G43340 AT3G43583
AT3G44006 AT3G44240 AT3G44400 AT3G44950 AT3G45740 AT3G45770 AT3G45880 AT3G47341 AT3G48620 AT3G49645 AT3G49796 AT3G50140 AT3G50190 AT3G50250 AT3G50420 AT3G51265 AT3G51270 AT3G51500 AT3G53370 AT3G54802 AT3G56670 AT3G57460 AT3G59640 AT3G60410 AT3G60960
AT3G61100 AT3G61105 AT3G62200 AT4G01023 AT4G01040 AT4G01200 AT4G01593 AT4G02200 AT4G03620 AT4G03630 AT4G04221 AT4G04223 AT4G05460 AT4G05490 AT4G07786 AT4G08260 AT4G09012 AT4G09587 AT4G09810 AT4G10630 AT4G10740 AT4G10750 AT4G10845 AT4G11040 AT4G11800
AT4G11845 AT4G11870 AT4G12170 AT4G12510 AT4G12540 AT4G12735 AT4G14170 AT4G14530 AT4G14820 AT4G15730 AT4G16215 AT4G16560 AT4G16900 AT4G16915 AT4G18530 AT4G19270 AT4G19380 AT4G19400 AT4G19980 AT4G20080 AT4G20210 AT4G20220 AT4G21300 AT4G21820 AT4G21903
AT4G22120 AT4G22350 AT4G22360 AT4G22650 AT4G22760 AT4G23500 AT4G24350 AT4G24370 AT4G24380 AT4G25710 AT4G25719 AT4G26380 AT4G27050 AT4G27350 AT4G27560 AT4G28180 AT4G28260 AT4G29850 AT4G30662 AT4G30780 AT4G31290 AT4G31875 AT4G31980 AT4G35295 AT4G36000
AT4G36600 AT4G37170 AT4G38225 AT4G39060 AT4G39550 AT4G39580 AT4G39590 AT5G01010 AT5G01070 AT5G01200 AT5G01280 AT5G01910 AT5G02950 AT5G03100 AT5G03350 AT5G04047 AT5G04050 AT5G04350 AT5G04710 AT5G05420 AT5G05710 AT5G05910 AT5G06330 AT5G06490 AT5G06570
AT5G07650 AT5G09540 AT5G09560 AT5G10890 AT5G11230 AT5G11900 AT5G12270 AT5G13560 AT5G14011 AT5G15040 AT5G15220 AT5G15280 AT5G16860 AT5G17000 AT5G17847 AT5G18740 AT5G18760 AT5G18770 AT5G18790 AT5G18800 AT5G19025 AT5G19050 AT5G24990 AT5G25400 AT5G25550
AT5G25752 AT5G25757 AT5G25800 AT5G26731 AT5G27390 AT5G27400 AT5G27410 AT5G27730 AT5G28262 AT5G28750 AT5G28821 AT5G35830 AT5G35890 AT5G36690 AT5G36780 AT5G36900 AT5G37440 AT5G37750 AT5G39370 AT5G40310 AT5G40520 AT5G40530 AT5G40540 AT5G40620 AT5G41265
AT5G41270 AT5G41450 AT5G42320 AT5G42635 AT5G43245 AT5G43410 AT5G44710 AT5G45200 AT5G47590 AT5G48200 AT5G49680 AT5G50120 AT5G51130 AT5G51740 AT5G52070 AT5G52380 AT5G53010 AT5G53440 AT5G54000 AT5G54210 AT5G55508 AT5G55580 AT5G58100 AT5G61490 AT5G62330
AT5G62370 AT5G62950 AT5G63370 AT5G63380 AT5G63820 AT5G63830 AT5G64230 AT5G64400 AT5G65120 AT5G65609 AT5G65610 AT5G65615 AT5G65860 AT5G66240 AT5G66540 ATK1 ATMRK1 ATPUP13 ATS ATX1 AUG2 AXS2 BARD1 BPC3 BRU6
BSK9 bZIP5 CDC48C CEL5 CESA1 CHX25 CHX9 CINV1 CIPK7 ckl4 CLE16 CPK34 CRF8 CRK16 CRSH CXE13 CYP705A18 CYP71B10 CYP71B22 CYP86A4 CYP96A5 DBR1 DER2.1 DES1 eIFiso4G2
EIP9 emb1513 emb2204 EMB2421 ENODL16 ENODL19 ENODL22 ERD9 EULS3 EXO70D1 EXO84B EXPA9 FBA4 FDM3 FLA16 FLA18 FOP1 FRA1 FRI G6PD5 GA3OX4 GDPD5 GH9B12 GH9B18 GLN1.3
GLT1 GolS10 GOX2 GRP23 GS1 GSTU13 GUS2 GUT15 HAM2 HAOX2 HAP6 HDG10 HDG11 HEMC HIS1-3 HKL3 HO4 HPR3 IPT6 KMS2 LBD11 LBD4 LEA14 LEA4-5 LON1
LRB1 LRX3 LSF1 LSMT-L LSU1 LYK4 MAP1D MAP2B MED10A MEE12 MEE50 MEF8 MEI1 MES3 MES4 MIR156h MIR157d MIR168b MIR394a MIR404 MIR420 MIR777 MIR849 mtHsc70-1 MTO3
MTP11 MYB3R-5 NAC004 NAC089 NAGS1 NDF5 NDP1 NF-YB3 NF-YC6 NF-YC7 NHL22 NIC2 NIMIN-2 NP2 NPSN13 NRAMP2 NRPA1 NRPB5 NTMC2T5.1 OEP7 OPR1 OPR2 OTP51 PAKRP1 PAP21
PAP23 PBC2 PDE320 PEX4 PGIP1 PGSIP2 PHR1 PHS1 PIA1 PIPK11 PLDBETA2 PMT6 PP2-B1 PPR40 PQL3 PRA1.E PRA1.F4 PRD1 PRMT10 PRMT11 PRP1 PRT1 PUM13 PUX3 RAP2.6
RBL RECQ4A RLP16 RLP27 RLP55 RMA3 RPA1A RPL18 RPL23AA RPL24 RPSAb RRP4 RS27A RSZ22 RUS1 SBP3 SBT3.5 SCAMP2 SDN1 SDN2 SELT SIGF SIRB SMO1-2 SNRK2.5
SNX2b SPHK2 SPL10 SPR1 SPX4 SRO3 STN8 SUC6 SWAP70 SWEET9 SYP42 TBL1 TERT TMT3 TOC64-V TSC10B TTN5 ty2 U6-29 UBP20 UDG4 VAB1 VIM1 WAKL5 WDR55
WPP1 WPP3 WTF1 YLS8

Transcription factor gene: AT1G46768
Family: ERF
Product: uncharacterized protein
